Organism: Mastigocoleus testarum BC008. Proteins placed by automatic annotation (unreviewed entries).

Member: glycine hydroxymethyltransferase (EC 2.1.2.1). Genes: glyA (BC008_34875, A0A0V7ZWU4)
  (6R)-5,10-methylene-5,6,7,8-tetrahydrofolate + glycine + H2O = (6S)-5,6,7,8-tetrahydrofolate + L-serine [RHEA:15481]
Member: methylenetetrahydrofolate reductase (NADH) (EC 1.5.1.54); methylenetetrahydrofolate reductase [NAD(P)H] (EC 1.5.1.20). Genes: BC008_27755 (A0A0V7ZQX3)
  (6S)-5-methyl-5,6,7,8-tetrahydrofolate + NAD(+) = (6R)-5,10-methylene-5,6,7,8-tetrahydrofolate + NADH + H(+) [RHEA:19821]
Member: methenyltetrahydrofolate cyclohydrolase (EC 3.5.4.9); methylenetetrahydrofolate dehydrogenase (NADP(+)) (EC 1.5.1.5). Genes: folD (BC008_29320, A0A0V7ZS47)
  (6R)-5,10-methenyltetrahydrofolate + H2O = (6R)-10-formyltetrahydrofolate + H(+) [RHEA:23700]
  (6R)-5,10-methylene-5,6,7,8-tetrahydrofolate + NADP(+) = (6R)-5,10-methenyltetrahydrofolate + NADPH [RHEA:22812]

Pathway: tetrahydrofolate interconversion (one-carbon metabolism) in Mastigocoleus testarum BC008.
